EMBL GEMs Burkholderia gladioli ATCC 10248: Pentose phosphate pathway
Organism: Burkholderia gladioli ATCC 10248
13 reactions and 15 genes.
The model file names no subsystems; reactions are grouped by the subsystem or pathway that their identifiers have in BiGG, VMH, KEGG or MetaCyc, so a group may be only a fragment of its pathway.

- Sedoheptulose 1,7-bisphosphate <-> Dihydroxyacetone phosphate + D-Erythrose 4-phosphate in the cytosol. Sedoheptulose 1,7-bisphosphate D-glyceraldehyde-3-phosphate-lyase (EC 4.1.2.13), encoded by fba.
- Glyceraldehyde 3-phosphate + Sedoheptulose 7-phosphate <-> D-Erythrose 4-phosphate + D-Fructose 6-phosphate in the cytosol. Transaldolase (EC 2.2.1.2), encoded by WP_036049675.1.
- D-Erythrose 4-phosphate + D-Xylulose 5-phosphate <-> D-Fructose 6-phosphate + Glyceraldehyde 3-phosphate in the cytosol. Transketolase (EC 2.2.1.1), encoded by tkt or (WP_036051960.1 and WP_036051961.1).
- Alpha-D-Ribose 5-phosphate + D-Xylulose 5-phosphate <-> Glyceraldehyde 3-phosphate + Sedoheptulose 7-phosphate in the cytosol. Transketolase (EC 2.2.1.1), encoded by tkt or (WP_036051960.1 and WP_036051961.1).
- D-Glucose 6-phosphate + NADP+ <-> 6-phospho-D-glucono-1,5-lactone + H+ + NADPH in the cytosol. Glucose 6-phosphate dehydrogenase (EC 1.1.1.49), encoded by zwf.
- 6-phospho-D-glucono-1,5-lactone + H2O -> 6-Phospho-D-gluconate + H+ in the cytosol. 6-phosphogluconolactonase (EC 3.1.1.31), encoded by WP_036052470.1 or WP_036056666.1.
- 6-Phospho-D-gluconate -> 2-Dehydro-3-deoxy-D-gluconate 6-phosphate + H2O in the cytosol. 6-phosphogluconate dehydratase (EC 4.2.1.12), encoded by edd or WP_036054996.1.
- 2-Dehydro-3-deoxy-D-gluconate 6-phosphate -> Glyceraldehyde 3-phosphate + Pyruvate in the cytosol. 2-dehydro-3-deoxy-phosphogluconate aldolase (EC 4.1.2.55), encoded by eda.
- 6-Phospho-D-gluconate + NADP+ -> CO2 + NADPH + D-Ribulose 5-phosphate in the cytosol. Phosphogluconate dehydrogenase (EC 1.1.1.44), encoded by gndA.
- D-Ribulose 5-phosphate <-> D-Xylulose 5-phosphate in the cytosol. Ribulose 5-phosphate 3-epimerase (EC 5.1.3.1), encoded by WP_036048388.1.
- Alpha-D-Ribose 5-phosphate <-> D-Ribulose 5-phosphate in the cytosol. Ribose-5-phosphate isomerase (EC 5.3.1.6), encoded by rpiA.
- D-Glucose 6-phosphate <-> Beta D glucose 6 phosphate in the cytosol. Glucose 6 phosphate isomerase (EC 5.3.1.9), encoded by WP_036051217.1.
- NADP+ + Beta D glucose 6 phosphate -> 6-phospho-D-glucono-1,5-lactone + H+ + NADPH in the cytosol. Beta-D-Glucose-6-phosphate NADP+ 1-oxoreductase (EC 1.1.1.49), encoded by zwf.